Fatty acids biosynthesis in Ezakiella massiliensis Marseille-P2951T

Genome GCF_900120165.1 (Tissierellia); 3 of 15 orthologous groups present.

- FabG, 3-oxoacyl-[acyl-carrier-protein] reductase (COG1028; EC 1.1.1.100): BQ4440_RS02060 (WP_075573780.1, 238 aa)
  a (3R)-hydroxyacyl-[ACP] + NADP(+) = a 3-oxoacyl-[ACP] + NADPH + H(+)
- CaiA, Acyl-CoA dehydrogenase (COG1960; EC 1.3.99.-): BQ4440_RS02125 (WP_075573792.1, 374 aa)
- AcpP, Acyl carrier protein (COG0236): BQ4440_RS01840 (WP_075573743.1, 79 aa)
Not found in this genome: AccA (COG0825), AccB (COG0511), AccC (COG0439), AccD (COG0777), FabD (COG0331), FabH (COG0332), FabA (COG0764), FabI (COG0623), FabB (COG0304), PaaJ (COG0183), FadB (COG1250), CaiD (COG1024)
